Organism: Oryza sativa ssp. indica
Source: MapMan bin assignment (PLAZA 5.0)

Genes assigned to this bin (1):
- OsR498G0204604100.01

MapMan bin: Redox homeostasis > tocopherol biosynthesis > gamma-tocopherol methyltransferase (VTE4/TMT)
Identifier: 10.6.6
Parent bin: Redox homeostasis > tocopherol biosynthesis
